A KEGG organism pathway
Organism: Phodopus roborovskii (desert hamster) (Eukaryotes > Animals > Mammals > Rodents)
The steps and any description are KEGG's general ones. This genome's genes are matched to them by orthology.

Reaction sequence 1:
1) Lactosylceramide => Lc3Cer. UDP-N-acetyl-D-glucosamine + Lactosylceramide <=> UDP + Lc3Cer (R05971, EC 2.4.1.206). Catalysed by beta-1,3-N-acetylglucosaminyltransferase 5: B3gnt5 (127226956).
2) Lc3Cer => Lc4Cer. UDP-D-galactose + Lc3Cer <=> UDP + Lc4Cer (R06006, EC 2.4.1.86). Catalysed by beta-1,3-galactosyltransferase 5: B3galt5 (127227558); beta-1,3-galactosyltransferase 1: B3galt1 (127222456); beta-1,3-galactosyltransferase 2: B3galt2 (127221286).

Further reactions:
- Lc3Cer => Paragloboside. UDP-D-galactose + Lc3Cer <=> UDP + Paragloboside (R05977, EC 2.4.1.275, 2.4.1.-). Catalysed by beta-1,4-galactosyltransferase 1: B4galt1 (127224511); beta-1,4-galactosyltransferase 2: B4galt2 (127225239); beta-1,4-galactosyltransferase 3: B4galt3 (127223572); beta-1,4-galactosyltransferase 4: B4galt4 (127227166).
- Lc4Cer => 3'-isoLM1. CMP-N-acetylneuraminate + Lc4Cer <=> CMP + 3'-isoLM1 (R06153, EC 2.4.3.6). Catalysed by N-acetyllactosaminide alpha-2,3-sialyltransferase (sialyltransferase 6): St3gal3 (127225245); beta-galactoside alpha-2,3-sialyltransferase (sialyltransferase 4C): St3gal4 (127231490).
- Lc4Cer => IV2Fuc-Lc4Cer. GDP-L-fucose + Lc4Cer <=> GDP + IV2Fuc-Lc4Cer (R06156, EC 2.4.1.69). Catalysed by galactoside 2-L-fucosyltransferase 1/2: Fut1 (127213939), 127213941, 127213946.
- IV2Fuc-Lc4Cer => Type IA glycolipid. UDP-N-acetyl-D-galactosamine + IV2Fuc-Lc4Cer <=> UDP + Type IA glycolipid (R06167, EC 2.4.1.40). Catalysed by histo-blood group ABO system transferase: 127222639, 127222640, 127222644, 127238650, 127238902.
- IV2Fuc-Lc4Cer => Type IB glycolipid. UDP-D-galactose + IV2Fuc-Lc4Cer <=> UDP + Type IB glycolipid (R06168, EC 2.4.1.37). Catalysed by histo-blood group ABO system transferase: 127222639, 127222640, 127222644, 127238650, 127238902.
- Lc4Cer => (Gal)3 (Glc)1 (GlcNAc)1 (Cer)1. UDP-D-galactose + Lc4Cer <=> UDP + G00038 (R06169, EC 2.4.1.87). Catalysed by N-acetyllactosaminide 3-alpha-galactosyltransferase: Ggta1 (127222824).
- (Gal)3 (Glc)1 (GlcNAc)1 (Cer)1 => Type IB glycolipid. GDP-L-fucose + G00038 <=> GDP + Type IB glycolipid (R06170, EC 2.4.1.69). Catalysed by galactoside 2-L-fucosyltransferase 1/2: Fut1, 127213941, 127213946.
- Paragloboside => nLc5Cer. UDP-N-acetyl-D-glucosamine + Paragloboside <=> UDP + nLc5Cer (R05975, EC 2.4.1.149). Catalysed by N-acetyllactosaminide beta-1,3-N-acetylglucosaminyltransferase: B3gnt2 (127233961); beta-1,3-N-acetylglucosaminyltransferase 3: B3gnt3 (127217283); beta-1,3-N-acetylglucosaminyltransferase 4: B3gnt4 (127216093).
- nLc5Cer => nLc6Cer. UDP-D-galactose + nLc5Cer <=> UDP + nLc6Cer (R06033, EC 2.4.1.-). Catalysed by beta-1,4-galactosyltransferase 1: B4galt1; beta-1,4-galactosyltransferase 3: B4galt3; beta-1,4-galactosyltransferase 4: B4galt4.
- nLc6Cer => nLc7Cer. UDP-N-acetyl-D-glucosamine + nLc6Cer <=> UDP + nLc7Cer (R05974, EC 2.4.1.149). Catalysed by N-acetyllactosaminide beta-1,3-N-acetylglucosaminyltransferase: B3gnt2; beta-1,3-N-acetylglucosaminyltransferase 3: B3gnt3.
- nLc6Cer => VI2Fuc-nLc6. GDP-L-fucose + nLc6Cer <=> GDP + VI2Fuc-nLc6 (R06035, EC 2.4.1.69). Catalysed by galactoside 2-L-fucosyltransferase 1/2: Fut1, 127213941, 127213946.
- VI2Fuc-nLc6 => (Gal)3 (Glc)1 (GlcNAc)2 (LFuc)2 (Cer)1. GDP-L-fucose + VI2Fuc-nLc6 <=> GDP + G00081 (R06076, EC 2.4.1.152). Catalysed by 4-galactosyl-N-acetylglucosaminide 3-alpha-L-fucosyltransferase: Fut9 (127232565); galactoside alpha-1,3-fucosyltransferase 4: Fut4 (127232709).
- (Gal)3 (Glc)1 (GlcNAc)2 (LFuc)2 (Cer)1 => Trifucosyl Lewis y. GDP-L-fucose + G00081 <=> GDP + Trifucosyl Lewis y (R06227, EC 2.4.1.152, 2.4.1.-). Catalysed by 4-galactosyl-N-acetylglucosaminide 3-alpha-L-fucosyltransferase: Fut9; galactoside alpha-1,3-fucosyltransferase 4: Fut4.
- VI2Fuc-nLc6 => (Gal)4 (Glc)1 (GlcNAc)2 (LFuc)1 (Cer)1. UDP-D-galactose + VI2Fuc-nLc6 <=> UDP + G00083 (R06190, EC 2.4.1.37). Catalysed by histo-blood group ABO system transferase: 127222639, 127222640, 127222644, 127238650, 127238902.
- VI2Fuc-nLc6 => (Gal)3 (GalNAc)1 (Glc)1 (GlcNAc)2 (LFuc)1 (Cer)1. UDP-N-acetyl-D-galactosamine + VI2Fuc-nLc6 <=> UDP + G00072 (R06193, EC 2.4.1.40). Catalysed by histo-blood group ABO system transferase: 127222639, 127222640, 127222644, 127238650, 127238902.
- nLc6Cer => VI3NeuAc-nLc6Cer. CMP-N-acetylneuraminate + nLc6Cer <=> CMP + VI3NeuAc-nLc6Cer (R06037, EC 2.4.3.6). Catalysed by N-acetyllactosaminide alpha-2,3-sialyltransferase (sialyltransferase 10): St3gal6 (127227408).
- nLc6Cer => V3Fuc-nLc6Cer. GDP-L-fucose + nLc6Cer <=> GDP + V3Fuc-nLc6Cer (R06038, EC 2.4.1.152, 2.4.1.-). Catalysed by 4-galactosyl-N-acetylglucosaminide 3-alpha-L-fucosyltransferase: Fut9; galactoside alpha-1,3-fucosyltransferase 4: Fut4.
- V3Fuc-nLc6Cer => V3Fuc,III3Fuc-nLc6Cer. GDP-L-fucose + V3Fuc-nLc6Cer <=> GDP + V3Fuc,III3Fuc-nLc6Cer (R06221, EC 2.4.1.152, 2.4.1.-). Catalysed by 4-galactosyl-N-acetylglucosaminide 3-alpha-L-fucosyltransferase: Fut9; galactoside alpha-1,3-fucosyltransferase 4: Fut4.
- nLc6Cer => (Gal)3 (Glc)1 (GlcNAc)3 (Cer)1. UDP-N-acetyl-D-glucosamine + nLc6Cer <=> UDP + G00077 (R06189, EC 2.4.1.150). Catalysed by N-acetyllactosaminide beta-1,6-N-acetylglucosaminyltransferase: Gcnt2 (127229309).
- nLc6Cer => III3Fuc-nLc6Cer. GDP-L-fucose + nLc6Cer <=> GDP + III3Fuc-nLc6Cer (R06230, EC 2.4.1.152, 2.4.1.-). Catalysed by 4-galactosyl-N-acetylglucosaminide 3-alpha-L-fucosyltransferase: Fut9; galactoside alpha-1,3-fucosyltransferase 4: Fut4.
- Paragloboside => IV3Gala-nLc4-Cer. UDP-D-galactose + Paragloboside <=> UDP + IV3Gala-nLc4-Cer (R05978, EC 2.4.1.87). Catalysed by N-acetyllactosaminide 3-alpha-galactosyltransferase: Ggta1.
- IV3Gala-nLc4-Cer => Type II B antigen. GDP-L-fucose + IV3Gala-nLc4-Cer <=> GDP + Type II B antigen (R06027, EC 2.4.1.-). Catalysed by galactoside 2-L-fucosyltransferase 1/2: Fut1, 127213941, 127213946.
- Paragloboside => IV2Fuc-nLc4Cer. GDP-L-fucose + Paragloboside <=> GDP + IV2Fuc-nLc4Cer (R06024, EC 2.4.1.69). Catalysed by galactoside 2-L-fucosyltransferase 1/2: Fut1, 127213941, 127213946.
- IV2Fuc-nLc4Cer => Type II B antigen. UDP-D-galactose + IV2Fuc-nLc4Cer <=> UDP + Type II B antigen (R06029, EC 2.4.1.37). Catalysed by histo-blood group ABO system transferase: 127222639, 127222640, 127222644, 127238650, 127238902.
- IV2Fuc-nLc4Cer => III3,IV2Fuc-nLc4Cer. GDP-L-fucose + IV2Fuc-nLc4Cer <=> GDP + III3,IV2Fuc-nLc4Cer (R06095, EC 2.4.1.152, 2.4.1.-). Catalysed by 4-galactosyl-N-acetylglucosaminide 3-alpha-L-fucosyltransferase: Fut9; galactoside alpha-1,3-fucosyltransferase 4: Fut4.
- IV2Fuc-nLc4Cer => Type II A antigen. UDP-N-acetyl-D-galactosamine + IV2Fuc-nLc4Cer <=> UDP + Type II A antigen (R06187, EC 2.4.1.40). Catalysed by histo-blood group ABO system transferase: 127222639, 127222640, 127222644, 127238650, 127238902.
- Paragloboside => III3Fuc-nLc4Cer. GDP-L-fucose + Paragloboside <=> GDP + III3Fuc-nLc4Cer (R06025, EC 2.4.1.152, 2.4.1.-). Catalysed by 4-galactosyl-N-acetylglucosaminide 3-alpha-L-fucosyltransferase: Fut9; galactoside alpha-1,3-fucosyltransferase 4: Fut4.
- Paragloboside => Sialyl-3-paragloboside. CMP-N-acetylneuraminate + Paragloboside <=> CMP + Sialyl-3-paragloboside (R06026, EC 2.4.3.6). Catalysed by N-acetyllactosaminide alpha-2,3-sialyltransferase (sialyltransferase 10): St3gal6.
- Sialyl-3-paragloboside => 3',8'-LD1. CMP-N-acetylneuraminate + Sialyl-3-paragloboside <=> CMP + 3',8'-LD1 (R06032, EC 2.4.3.8). Catalysed by alpha-N-acetylneuraminate alpha-2,8-sialyltransferase (sialyltransferase 8A): St8sia1 (127213126).
- Sialyl-3-paragloboside => IV3NeuAc,III3Fuc-nLc4Cer. GDP-L-fucose + Sialyl-3-paragloboside <=> GDP + IV3NeuAc,III3Fuc-nLc4Cer (R06075, EC 2.4.1.-). Catalysed by galactoside alpha-1,3-fucosyltransferase 4: Fut4; galactoside alpha-1,3-fucosyltransferase 7: Fut7 (127222596).
- Sialyl-3-paragloboside => IV4GalNAcb-SPG ganglioside. Sialyl-3-paragloboside + UDP-N-acetyl-D-galactosamine <=> IV4GalNAcb-SPG ganglioside + UDP (R13169, EC 2.4.1.165). Catalysed by beta-1,4-N-acetylgalactosaminyltransferase 2: B4galnt2 (127220887).
- Paragloboside => IV4Gala-nLc4-Cer. UDP-D-galactose + Paragloboside <=> UDP + IV4Gala-nLc4-Cer (R11375, EC 2.4.1.228). Catalysed by lactosylceramide 4-alpha-galactosyltransferase: A4galt (127225875).
- Paragloboside => PX2. UDP-N-acetyl-D-galactosamine + Paragloboside <=> UDP + PX2 (R11378, EC 2.4.1.79). Catalysed by galactosylgalactosylglucosylceramide beta-D-acetylgalactosaminyltransferase: B3galnt1 (127232681).
- Gal-TypeIIA glycolipid => Type IIIH glycolipid. GDP-L-fucose + Gal-TypeIIA glycolipid <=> GDP + Type IIIH glycolipid (R06031, EC 2.4.1.69). Catalysed by galactoside 2-L-fucosyltransferase 1/2: Fut1, 127213941, 127213946.
- Type IIIH glycolipid => Type IIIA glycolipid. UDP-N-acetyl-D-galactosamine + Type IIIH glycolipid <=> UDP + Type IIIA glycolipid (R06197, EC 2.4.1.40). Catalysed by histo-blood group ABO system transferase: 127222639, 127222640, 127222644, 127238650, 127238902.
- nLc8Cer => (Gal)4 (Glc)1 (GlcNAc)3 (LFuc)1 (Cer)1. GDP-L-fucose + nLc8Cer <=> GDP + G00084 (R06039, EC 2.4.1.152, 2.4.1.-). Catalysed by 4-galactosyl-N-acetylglucosaminide 3-alpha-L-fucosyltransferase: Fut9; galactoside alpha-1,3-fucosyltransferase 4: Fut4.
- (Gal)4 (Glc)1 (GlcNAc)3 (LFuc)1 (Cer)1 => (Gal)4 (Glc)1 (GlcNAc)3 (LFuc)2 (Cer)1. GDP-L-fucose + G00084 <=> GDP + G00085 (R06222, EC 2.4.1.152, 2.4.1.-). Catalysed by 4-galactosyl-N-acetylglucosaminide 3-alpha-L-fucosyltransferase: Fut9; galactoside alpha-1,3-fucosyltransferase 4: Fut4.
- (Gal)4 (Glc)1 (GlcNAc)3 (LFuc)2 (Cer)1 => (Gal)4 (Glc)1 (GlcNAc)3 (LFuc)3 (Cer)1. GDP-L-fucose + G00085 <=> GDP + G00086 (R06224, EC 2.4.1.152, 2.4.1.-). Catalysed by 4-galactosyl-N-acetylglucosaminide 3-alpha-L-fucosyltransferase: Fut9; galactoside alpha-1,3-fucosyltransferase 4: Fut4.
- (Gal)4 (GalNAc)1 (Glc)1 (GlcNAc)2 (LFuc)1 (Cer)1 => (Gal)4 (GalNAc)1 (Glc)1 (GlcNAc)2 (LFuc)2 (Cer)1. GDP-L-fucose + G00073 <=> GDP + G00074 (R06041, EC 2.4.1.69). Catalysed by galactoside 2-L-fucosyltransferase 1/2: Fut1, 127213941, 127213946.
- (Gal)4 (GalNAc)1 (Glc)1 (GlcNAc)2 (LFuc)2 (Cer)1 => Type IIIAb. UDP-N-acetyl-D-galactosamine + G00074 <=> UDP + Type IIIAb (R06191, EC 2.4.1.40). Catalysed by histo-blood group ABO system transferase: 127222639, 127222640, 127222644, 127238650, 127238902.
- GDP-L-fucose + iso-nLc8Cer <=> GDP + Monofucosyllactoisooctaosylceramide (R06085, EC 2.4.1.69). Catalysed by galactoside 2-L-fucosyltransferase 1/2: Fut1, 127213941, 127213946.
- GDP-L-fucose + Monofucosyllactoisooctaosylceramide <=> GDP + G00079 (R06086, EC 2.4.1.69). Catalysed by galactoside 2-L-fucosyltransferase 1/2: Fut1, 127213941, 127213946.
- GDP-L-fucose + iso-nLc8Cer <=> GDP + Monofucosyllactoisooctaosylceramide (R06089, EC 2.4.1.69). Catalysed by galactoside 2-L-fucosyltransferase 1/2: Fut1, 127213941, 127213946.
- GDP-L-fucose + Monofucosyllactoisooctaosylceramide <=> GDP + G00079 (R06090, EC 2.4.1.69). Catalysed by galactoside 2-L-fucosyltransferase 1/2: Fut1, 127213941, 127213946.

The pathway described above: Glycosphingolipid biosynthesis - lacto and neolacto series - Phodopus roborovskii (desert hamster)
KEGG pathway prob00601
Class: Metabolism > Glycan biosynthesis and metabolism

Modules complete in this genome:
- Glycosphingolipid biosynthesis, lacto-series, LacCer => Lc4Cer (M00070)
- Glycosphingolipid biosynthesis, neolacto-series, LacCer => nLc4Cer (M00071)
